# Protein homeostasis > ubiquitin-proteasome system > ubiquitin-fold protein deconjugation > ubiquitin deconjugation > UBP deubiquitinase activities > deubiquitinase (UBP27)

Organism: Brachypodium distachyon
Source: MapMan bin assignment (PLAZA 5.0)

Genes assigned to this bin (1):
- LOC100826818 (ubiquitin carboxyl-terminal hydrolase 27)

Identifier: 19.2.3.1.1.12
Parent bin: Protein homeostasis > ubiquitin-proteasome system > ubiquitin-fold protein deconjugation > ubiquitin deconjugation > UBP deubiquitinase activities
